One subsystem of EMBL GEMs Clostridium saccharobutylicum DSM 13864, a genome-scale metabolic model of Clostridium saccharobutylicum DSM 13864: 3 reactions and 3 genes.
The model file names no subsystems; reactions are grouped by the subsystem or pathway that their identifiers have in BiGG, VMH, KEGG or MetaCyc, so a group may be only a fragment of its pathway.

- D-Fructose 1-phosphate <-> Dihydroxyacetone phosphate + D-Glyceraldehyde in the cytosol. D Fructose 1 phosphate D glyceraldehyde 3 phosphate lyase (EC 4.1.2.13), encoded by fba.
- GTP + H+ + D-Mannose 1-phosphate -> GDP-D-mannose + Diphosphate in the cytosol. Mannose 1 phosphate guanylyltransferase (EC 2.7.7.13), encoded by CLSA_RS04260 or CLSA_RS19960.
- Nicotinamide adenine dinucleotide + D-Sorbitol -> D-Fructose + H+ + Nicotinamide adenine dinucleotide - reduced in the cytosol. D sorbitol dehydrogenase  D fructose producing (EC 1.1.1.15), no gene assigned.

Genes: fba, CLSA_RS04260, CLSA_RS19960

Subsystem: Fructose and mannose metabolism